Protein lipoylation via endogenous pathway in Erwinia mallotivora

Class: Protein modification. Proteins placed by automatic annotation (unreviewed entries).

Sub-pathway: protein N(6)-(lipoyl)lysine from octanoyl-[acyl-carrier-protein]
Step 1 of 2: lipoyl(octanoyl) transferase (EC 2.3.1.181). Genes: lipB (BG55_22535, A0A014PRR6)
  octanoyl-[ACP] + L-lysyl-[protein] = N(6)-octanoyl-L-lysyl-[protein] + holo-[ACP] + H(+) [RHEA:17665]
Step 2 of 2: lipoyl synthase (EC 2.8.1.8). Genes: lipA (BG55_22540, A0A014N2F4)
  [[Fe-S] cluster scaffold protein carrying a second [4Fe-4S](2+) cluster] + N(6)-octanoyl-L-lysyl-[protein] + 2 oxidized [2Fe-2S]-[ferredoxin] + 2 S-adenosyl-L-methionine + 4 H(+) = [[Fe-S] cluster scaffold protein] + N(6)-[(R)-dihydrolipoyl]-L-lysyl-[protein] + 4 Fe(3+) + 2 hydrogen sulfide + 2 5'-deoxyadenosine + 2 L-methionine + 2 reduced [2Fe-2S]-[ferredoxin] [RHEA:16585]
